Galactose metabolism in Erythrobacter litoralis HTCC2594

Class: Carbohydrate metabolism. Proteins placed by automatic annotation (unreviewed entries).

Member: UDP-glucose--hexose-1-phosphate uridylyltransferase (EC 2.7.7.12). Genes: ELI_03505 (Q2NBZ8)
  alpha-D-galactose 1-phosphate + UDP-alpha-D-glucose = alpha-D-glucose 1-phosphate + UDP-alpha-D-galactose [RHEA:13989]
Member: UDP-glucose 4-epimerase (EC 5.1.3.2). Genes: ELI_10930 (Q2N7R3)
  UDP-alpha-D-glucose = UDP-alpha-D-galactose [RHEA:22168]
